MapMan bin: Redox homeostasis > ascorbate-based redox regulation > glutathione reductase (GR)
Species: Punica granatum
Database: MapMan bin assignment (PLAZA 5.0)
Identifier: 10.5.4
Parent bin: Redox homeostasis > ascorbate-based redox regulation

Genes assigned to this bin (2):
- PGR044G1632
- PGR142G0043
